L-valine degradation in Rhodobium orientis

Class: Amino-acid degradation. Proteins placed by automatic annotation (unreviewed entries).

Member: 3-hydroxyisobutyrate dehydrogenase (EC 1.1.1.31). Genes: mmsB (CH339_10125, A0A327JLU1)
  3-hydroxy-2-methylpropanoate + NAD(+) = 2-methyl-3-oxopropanoate + NADH + H(+) [RHEA:17681]
